EMBL GEMs Desulfitobacterium dehalogenans ATCC 51507: Butanoate metabolism
Organism: Desulfitobacterium dehalogenans ATCC 51507
4 reactions and 5 genes.
The model file names no subsystems; reactions are grouped by the subsystem or pathway that their identifiers have in BiGG, VMH, KEGG or MetaCyc, so a group may be only a fragment of its pathway.

reaction | equation | compartment | EC | gene rule | PMID
4HBCOAH: 4-hydroxybutanoyl-CoA dehydratase | 4-Hydroxybutanoyl-CoA => H2O + Vinylacetyl-CoA | cytosol | - | WP_014793652.1 | -
BUTKr: Butyrate kinase | ATP + Butyrate (n-C4:0) => ADP + Butanoyl phosphate | cytosol | 2.7.2.7 | WP_014794760.1 | -
PBUTT: Phosphate butyryltransferase | Butanoyl-CoA + Phosphate <=> CoA + Butanoyl phosphate | cytosol | 2.3.1.19 | WP_014794759.1 | -
HCO3E: HCO3 equilibration reaction | CO2 + H2O <=> H+ + Bicarbonate | cytosol | 4.2.1.1 | WP_014793985.1 or WP_014794423.1 (can also be spontaneous) | -

Genes: WP_014793652.1, WP_014794760.1, WP_014793985.1, WP_014794423.1, WP_014794759.1